Methylglyoxal degradation in Shewanella frigidimarina NCIMB 400

Class: Secondary metabolite metabolism. Proteins placed by automatic annotation (unreviewed entries).

Sub-pathway: (R)-lactate from methylglyoxal
Step 1 of 2: lactoylglutathione lyase (EC 4.4.1.5). Genes: Sfri_2179 (Q081P0), Sfri_2098 (Q081X1)
  (R)-S-lactoylglutathione = methylglyoxal + glutathione [RHEA:19069]
Step 2 of 2: hydroxyacylglutathione hydrolase (EC 3.1.2.6). Genes: gloB (Sfri_2207, Q081L2)
  an S-(2-hydroxyacyl)glutathione + H2O = a 2-hydroxy carboxylate + glutathione + H(+) [RHEA:21864]
